phaeogem Chordaria linearis: folate polyglutamylation
Organism: Chordaria linearis
5 reactions and 13 genes.

reaction | equation | compartment | EC | gene rule | PMID
FOLYLPOLYGLUTAMATESYNTH-RXN: FPGS | a tetrahydrofolate + L-glutamate + ATP => a tetrahydrofolate + ADP + phosphate | cytosol | - | (C_linearis_contig29_7434_1) or (C_linearis_contig17_3900_1) or (C_linearis_contig66_13952_1) or (C_linearis_contig43_10692_1) or (C_linearis_contig43_10707_1) or (C_linearis_contig1_50_1) or (C_linearis_contig66_13952_1 and C_linearis_contig97_17071_1) | -
FORMATETHFLIG-RXN: Formate:tetrahydrofolate ligase (ADP-forming) | a tetrahydrofolate + ATP + formate => an N10-formyltetrahydrofolate + ADP + phosphate | cytosol | - | (C_linearis_contig36_9072_1) or (C_linearis_contig53_12321_1) or (C_linearis_contig3_7539_1) | -
FORMYLTHFGLUSYNTH-RXN | an N10-formyltetrahydrofolate + L-glutamate + ATP => an N10-formyltetrahydrofolate + ADP + phosphate | cytosol | - | (C_linearis_contig43_10707_1) or (C_linearis_contig1_50_1) or (C_linearis_contig17_3900_1) or (C_linearis_contig43_10692_1) or (C_linearis_contig66_13952_1) or (C_linearis_contig66_13952_1 and C_linearis_contig97_17071_1) or (C_linearis_contig29_7434_1) | -
GLYOHMETRANS-RXN: 5,10-Methylenetetrahydrofolate:glycine hydroxymethyltransferase | L-serine + a tetrahydrofolate <=> glycine + a 5,10-methylenetetrahydrofolate + H2O | cytosol | - | (C_linearis_contig53_12327_1) or (C_linearis_contig1_303_1) or (C_linearis_contig20_5085_1) or (C_linearis_contig1_303_1 and C_linearis_contig20_5085_1) | -
RXN0-2921 | a 5,10-methylenetetrahydrofolate + L-glutamate + ATP => a 5,10-methylenetetrahydrofolate + ADP + phosphate | cytosol | - | (C_linearis_contig43_10707_1) or (C_linearis_contig1_50_1) or (C_linearis_contig66_13952_1) or (C_linearis_contig43_10692_1) or (C_linearis_contig29_7434_1) or (C_linearis_contig17_3900_1) or (C_linearis_contig66_13952_1 and C_linearis_contig97_17071_1) | -